L-proline biosynthesis in Bhargavaea cecembensis DSE10

Class: Amino-acid biosynthesis. Proteins placed by automatic annotation (unreviewed entries).

Sub-pathway: L-glutamate 5-semialdehyde from L-glutamate
Step 1 of 2: glutamate 5-kinase (EC 2.7.2.11). Genes: proB (C772_01944, M7P5Z4)
  L-glutamate + ATP = L-glutamyl 5-phosphate + ADP [RHEA:14877]
Step 2 of 2: glutamate-5-semialdehyde dehydrogenase (EC 1.2.1.41). Genes: proA_1 (C772_01945, M7NWD2)
  L-glutamate 5-semialdehyde + phosphate + NADP(+) = L-glutamyl 5-phosphate + NADPH + H(+) [RHEA:19541]

Sub-pathway: L-glutamate 5-semialdehyde from L-ornithine
Step 1 of 1: ornithine aminotransferase (EC 2.6.1.13). Genes: rocD (C772_02920, M7NU08)
  a 2-oxocarboxylate + L-ornithine = L-glutamate 5-semialdehyde + an L-alpha-amino acid [RHEA:13877]

Sub-pathway: L-proline from L-glutamate 5-semialdehyde
Step 1 of 1: pyrroline-5-carboxylate reductase (EC 1.5.1.2). Genes: proC (C772_01237, M7P877)
  L-proline + NAD(+) = (S)-1-pyrroline-5-carboxylate + NADH + 2 H(+) [RHEA:14105]
  L-proline + NADP(+) = (S)-1-pyrroline-5-carboxylate + NADPH + 2 H(+) [RHEA:14109]
